Nitrogen metabolism in Coffea arabica

Class: Energy metabolism. Proteins placed by automatic annotation (unreviewed entries).

Member: glutamate synthase (NADH) (EC 1.4.1.14). Genes: LOC113724898 (A0A6P6VKJ0)
  2 L-glutamate + NAD(+) = L-glutamine + 2-oxoglutarate + NADH + H(+) [RHEA:13753]
Other members. Genes: LOC113694059 (A0A6P6SSD5)
